Organism: Allolucifera butyrica. Proteins placed by automatic annotation (unreviewed entries).

Other members. Genes: lspA (LUCI_1390, A0A498R433)

Pathway: lipoprotein biosynthesis (signal peptide cleavage) (protein modification) in Allolucifera butyrica.
